PWY-8148 in Hypericibacter adhaerens
Subsystem of Hypericibacter-adhaerens (paromita98/RECONSTRUCTION-OF-GENOME-SCALE-METABOLIC-MODEL), a genome-scale metabolic model of Hypericibacter adhaerens. It holds 6 reactions and 1 gene.

1. ATP:NAD+ 2'-phosphotransferase (rxn00077_c0), EC 2.7.1.23
   ATP + NAD -> H+ + ADP + NADP  (cytosol)
   Genes: NZ_CP042582_1_3963143_3963841

2. NAD kinase (GTP) (rxn10056_c0), EC 2.7.1.23
   NAD + GTP -> H+ + NADP + GDP  (cytosol)
   Genes: NZ_CP042582_1_3963143_3963841

3. NAD kinase (dATP) (rxn10057_c0), EC 2.7.1.23
   NAD + dATP -> H+ + NADP + dADP  (cytosol)
   Genes: NZ_CP042582_1_3963143_3963841

4. NAD kinase (dGTP) (rxn10058_c0), EC 2.7.1.23
   NAD + dGTP -> H+ + NADP + dGDP  (cytosol)
   Genes: NZ_CP042582_1_3963143_3963841

5. NAD kinase (dCTP) (rxn10059_c0), EC 2.7.1.23
   NAD + dCTP -> H+ + NADP + dCDP  (cytosol)
   Genes: NZ_CP042582_1_3963143_3963841

6. NAD kinase (dTTP) (rxn10060_c0), EC 2.7.1.23
   NAD + TTP -> H+ + NADP + dTDP  (cytosol)
   Genes: NZ_CP042582_1_3963143_3963841